L-phenylalanine biosynthesis in Pseudoalteromonas amylolytica

Class: Amino-acid biosynthesis. Proteins placed by automatic annotation (unreviewed entries).

Sub-pathway: phenylpyruvate from prephenate
Step 1 of 1: prephenate dehydratase (EC 4.2.1.51); chorismate mutase (EC 5.4.99.5). Genes: BET10_18610 (A0A1S1MM30)
  prephenate + H(+) = 3-phenylpyruvate + CO2 + H2O [RHEA:21648]
  chorismate = prephenate [RHEA:13897]
